# Teichoic acid biosynthesis - Dehalobacter sp. CF
KEGG pathway dec00552
Organism: Dehalobacter sp. CF (Prokaryotes > Bacteria > Clostridia > Dehalobacter)
The steps and any description are KEGG's general ones. This genome's genes are matched to them by orthology.
Class: Metabolism > Glycan biosynthesis and metabolism

Teichoic acids (TAs) are a class of cell surface glycopolymers found in the cell wall of Gram-positive bacteria. They are anionic polymers consisting of glycerol phosphate (GroP) or ribitol phosphate (RboP) repeat units linked by phosphodiester bonds. There are two types of teichoic acids: wall teichoic acid (WTA), which is attached to peptidoglycan by a disaccharide linkage unit, and lipoteichoic acid (LTA), which is attached to the plasma membrane by the Glc-DAG anchor. The repat units of both WTA and LTA may further be modified by glycosyl residues and/or D-alanine esters, generating structural variations.

Reactions:
  CDP-choline + (FucNAc4N)1 (GalNAc)2 (Glc)1 (Rib-ol)1 (P)1 (PP-Und)1 => (Cho)1 (FucNAc4N)1 (GalNAc)2 (Glc)1 (Rib-ol)1 (P)2 (PP-Und)1. CDP-choline + G13199 <=> CMP + G13200 (R12821, EC 2.7.8.-). Catalysed by lipopolysaccharide cholinephosphotransferase: DCF50_p1132.
  di-trans,poly-cis-Undecaprenyl diphosphate => di-trans,poly-cis-Undecaprenyl phosphate. di-trans,poly-cis-Undecaprenyl diphosphate + H2O <=> di-trans,poly-cis-Undecaprenyl phosphate + Orthophosphate (R05627, EC 3.6.1.27). Catalysed by undecaprenyl-diphosphatase: DCF50_p940.
  UDP-N-acetyl-D-glucosamine + di-trans,poly-cis-Undecaprenyl phosphate => N-Acetyl-alpha-D-glucosaminyl-diphospho-ditrans,octacis-undecaprenol. UDP-N-acetyl-D-glucosamine + di-trans,poly-cis-Undecaprenyl phosphate <=> N-Acetyl-alpha-D-glucosaminyl-diphospho-ditrans,octacis-undecaprenol + UMP (R12859, EC 2.7.8.33). Catalysed by UDP-GlcNAc:undecaprenyl-phosphate/decaprenyl-phosphate GlcNAc-1-phosphate transferase: DCF50_p993.
  N-Acetyl-alpha-D-glucosaminyl-diphospho-ditrans,octacis-undecaprenol + UDP-N-acetyl-D-mannosamine => N-Acetyl-beta-D-mannosaminyl-(1->4)-N-acetyl-alpha-D-glucosaminyl-diphospho-ditrans,octacis-undecaprenol. UDP-N-acetyl-D-mannosamine + N-Acetyl-alpha-D-glucosaminyl-diphospho-ditrans,octacis-undecaprenol <=> N-Acetyl-beta-D-mannosaminyl-(1->4)-N-acetyl-alpha-D-glucosaminyl-diphospho-ditrans,octacis-undecaprenol + UDP (R06129, EC 2.4.1.187). Catalysed by N-acetylglucosaminyldiphosphoundecaprenol N-acetyl-beta-D-mannosaminyltransferase: DCF50_p2863.
  UDP-D-glucose + 1,2-Diacyl-sn-glycerol => beta-Glc-DAG. UDP-D-glucose + 1,2-Diacyl-sn-glycerol <=> UDP + beta-Glc-DAG (R12898, EC 2.4.1.315). Catalysed by processive 1,2-diacylglycerol beta-glucosyltransferase: DCF50_p2643, DCF50_p2710, 1 (DCF50_p591).
  UDP-D-glucose + beta-Glc-DAG => Glc2-DAG. UDP-D-glucose + beta-Glc-DAG <=> UDP + Glc2-DAG (R12899, EC 2.4.1.315). Catalysed by processive 1,2-diacylglycerol beta-glucosyltransferase: DCF50_p2643, DCF50_p2710, 1.

Other genes on the map:
  DCF50_p1511: Cell envelope-associated transcriptional attenuator LytR-CpsA-Psr, subfamily M [K01005; EC 2.7.8.-]
  DCF50_p2529: Cell envelope-associated transcriptional attenuator LytR-CpsA-Psr, subfamily M [K01005; EC 2.7.8.-]
